Histidine metabolism in Leptotrichia buccalis C 1013 b
Subsystem of AGORA2 Leptotrichia buccalis C 1013 b, a genome-scale metabolic model of Leptotrichia buccalis C 1013 b, version 2.01. It holds 13 reactions and 12 genes.
Reactions are grouped by the subsystem they have in other AGORA2 strains.

1. ATP phosphoribosyltransferase, EC 2.4.2.17
   ATP + 5-Phospho-alpha-D-ribose 1-diphosphate → Diphosphate + 1-(5-Phosphoribosyl)-ATP  (cytoplasm)
   Genes: 523794.5.1262_2.peg
   MetaNetX MNXR68424

2. phosphoribosyl-ATP pyrophosphatase, EC 3.6.1.31
   H2O + 1-(5-Phosphoribosyl)-ATP → H+ + Diphosphate + 1-(5-Phosphoribosyl)-AMP  (cytoplasm)
   Genes: 523794.5.1239_5_4.peg
   MetaNetX MNXR4426

3. phosphoribosyl-AMP cyclohydrolase, EC 3.5.4.19
   H2O + 1-(5-Phosphoribosyl)-AMP → 1-(5-Phosphoribosyl)-5-[(5-phosphoribosylamino)methylideneamino]imidazole-4-carboxamide  (cytoplasm)
   Genes: 523794.5.1239_5_4.peg
   MetaNetX MNXR4424

4. 1-(5-phosphoribosyl)-5-[(5-phosphoribosylamino)methylideneamino)imidazole-4-carboxamide isomerase, EC 5.3.1.16
   1-(5-Phosphoribosyl)-5-[(5-phosphoribosylamino)methylideneamino]imidazole-4-carboxamide ⇌ 5-[(5-phospho-1-deoxyribulos-1-ylamino)methylideneamino]-1-(5-phosphoribosyl)imidazole-4-carboxamide  (cytoplasm)
   Genes: 523794.5.1244_6.peg
   MetaNetX MNXR4439

5. Imidazole-glycerol-3-phosphate synthase, EC 2.4.2.-
   L-glutamine + 5-[(5-phospho-1-deoxyribulos-1-ylamino)methylideneamino]-1-(5-phosphoribosyl)imidazole-4-carboxamide → 5-Amino-1-(5-Phospho-D-ribosyl)imidazole-4-carboxamide + D-erythro-1-(Imidazol-4-yl)glycerol 3-phosphate + L-glutamate + H+  (cytoplasm)
   Genes: 523794.5.1247_7.peg
   MetaNetX MNXR31741

6. imidazoleglycerol-phosphate dehydratase, EC 4.2.1.19
   D-erythro-1-(Imidazol-4-yl)glycerol 3-phosphate → H2O + 3-(Imidazol-4-yl)-2-oxopropyl phosphate  (cytoplasm)
   Genes: 523794.5.1254_8.peg
   MetaNetX MNXR3090

7. Histidinol-phosphate aminotransferase (EC 2.6.1.9)
   2-Oxoglutarate + L-Histidinol phosphate ⇌ L-glutamate + 3-(Imidazol-4-yl)-2-oxopropyl phosphate  (cytoplasm)
   Genes: 523794.5.1257_9.peg
   MetaNetX MNXR31722

8. formimidoylglutamase, EC 3.5.3.8
   N-Formimidoyl-L-glutamate + H2O + H+ → Formamide + L-glutamate  (cytoplasm)
   Genes: g.1972.peg.882
   MetaNetX MNXR33152

9. histidinol-phosphatase, EC 3.1.3.15
   H2O + L-Histidinol phosphate → L-Histidinol + phosphate  (cytoplasm)
   Genes: 523794.5.1237_11.peg or 523794.5.1656_11.peg
   MetaNetX MNXR2969

10. histidinol dehydrogenase, EC 1.1.1.23
   H2O + L-Histidinol + 2 NAD+ → 3 H+ + L-histidine + 2 NADH  (cytoplasm)
   Genes: 523794.5.1260_15.peg
   MetaNetX MNXR2968

11. Histidine Decarboxylase, EC 4.1.1.22, 4.1.1.28
   H+ + L-histidine → CO2 + Histamine  (cytoplasm)
   Genes: g.1972.peg.1463
   Rhea 20843; KEGG R01167; MetaNetX MNXR100581

12. L-histidinol:NAD+ oxidoreductase
   L-Histidinol + NAD+ ⇌ H+ + L-Histidinal + NADH  (cytoplasm)
   Genes: g.1972.peg.301 or g.1972.peg.301
   MetaNetX MNXR58251

13. L-histidinal:NAD+ oxidoreductase
   H2O + L-Histidinal + NAD+ → 2 H+ + L-histidine + NADH  (cytoplasm)
   Genes: g.1972.peg.301 or g.1972.peg.301
   MetaNetX MNXR59227

Genes: 523794.5.1262_2.peg, g.1972.peg.882, g.1972.peg.1463, 523794.5.1260_15.peg, g.1972.peg.301, 523794.5.1237_11.peg, 523794.5.1656_11.peg, 523794.5.1257_9.peg, 523794.5.1247_7.peg, 523794.5.1254_8.peg, 523794.5.1239_5_4.peg, 523794.5.1244_6.peg